Organism: Homo sapiens

Components:
- SGSM2 (Small G protein signaling modulator 2, UniProt O43147)
- CETN1 (Centrin-1, UniProt Q12798)
- TWIST1 (Twist-related protein 1, UniProt Q15672)
- PCID2 (PCI domain-containing protein 2, UniProt Q5JVF3)
- CCDC191 (Coiled-coil domain-containing protein 191, UniProt Q8NCU4)
- FAM156A (Protein FAM156A/FAM156B, UniProt Q8NDB6)

hu.MAP: huMAP3_06435.1
Evidence: machine learning method evidence used in automatic assertion (ECO:0008004)

Complex: Predicted complex CCDC191-CETN1-FAM156A-PCID2 and others
Complex Portal accession: CPX-23965